Organism: Monilinia laxa. Proteins placed by automatic annotation (unreviewed entries).

Sub-pathway: GMP from XMP (L-Gln route)
Step 1 of 1: GMP synthase (glutamine-hydrolyzing) (EC 6.3.5.2). Genes: EYC80_001428 (A0A5N6K527)
  XMP + L-glutamine + ATP + H2O = GMP + L-glutamate + AMP + diphosphate + 2 H(+) [RHEA:11680]

Pathway: GMP biosynthesis (purine metabolism) in Monilinia laxa.
